A KEGG organism pathway
Organism: Cebus imitator (Panamanian white-faced capuchin) (Eukaryotes > Animals > Mammals > Primates)
Projected from a reference pathway through KEGG orthologs, so not all of it need apply to this organism.

Interactions and regulation (reference wiring, genes placed by orthology):
Key: -> activation, -| inhibition, => induced expression, =| repressed expression, --- binding, -+- dissociation, ..> indirect effect, -/- lost interaction, ... state change.
NTNG1 --- LRRC4C
NTN1 -> DCC; the complex of DCC + UNC5A group (UNC5A, UNC5D, UNC5C, UNC5B)
DCC -> PLCG1/PLCG2
DCC -> PTK2 (phosphorylation)
DCC --- NCK1/108306493 [NCK1]
NCK1/108306493 [NCK1] --- PAK1 group (PAK1, PAK2, PAK3, PAK4, PAK5, 108306138 [PAK6])
PTK2 -> FYN; SRC
SRC -> RAC1 group (RAC1, RAC2, RAC3, 108303482 [RAC1]); 108296617 [CDC42]/108317207 [CDC42]
108296617 [CDC42]/108317207 [CDC42] -> PAK1 group; ABLIM3/ABLIM2/ABLIM1
RAC1 group -> PAK1 group; ABLIM3/ABLIM2/ABLIM1
FYN -> RAC1 group; 108296617 [CDC42]/108317207 [CDC42]
FYN -| 108296753 [RHOA]
108296753 [RHOA] -> ROCK1/ROCK2
PLCG1/PLCG2 -> Calcium cation (indirect effect)
Calcium cation -> PPP3CA group (PPP3CA, PPP3CB, PPP3CC, PPP3R1, PPP3R2)
PPP3CA group -> NFATC2/NFATC3/NFATC4 (dephosphorylation)
NTNG2 --- LRRC4
RGMA -> NEO1
NEO1 -> PTK2
NEO1 --- ARHGEF12
PTK2 -> 108296753 [RHOA] (indirect effect)
ROCK1/ROCK2 -> MYL5 group (MYL5, MYL9, 108299165 [MYL9], 108285266 [MYL12], 108302480 [MYL12], 108302481 [MYL12]) (phosphorylation)
PTK2 -> DCC; UNC5A group (phosphorylation)
UNC5A group --- PTPN11
SRC -> DCC; UNC5A group (phosphorylation)
EFNA3 group (EFNA3, EFNA4, EFNA1, EFNA5) -> RASA1; FYN; EPHA1 group (EPHA1, EPHA2, EPHA4, EPHA5, EPHA6, EPHA7, EPHA8, 108296006 [EPHA3])
EPHA1 group -> ABL1; RASA1; NGEF
NGEF -> 108296753 [RHOA]
NGEF -| RAC1 group; 108296617 [CDC42]/108317207 [CDC42]
RASA1 -| HRAS group (HRAS, KRAS, NRAS, 108289201 [NRAS])
HRAS group -> MAPK1/MAPK3 (indirect effect)
ABL1 -> ENAH
EFNB2/EFNB1/EFNB3 -> NCK2; EPHB1 group (EPHB1, EPHB2, EPHB3, EPHB4, EPHB6)
EFNB2/EFNB1/EFNB3 --- RGS3
RGS3 -| GNAI3/GNAI1/GNAI2
NCK2 -> PTK2
EPHB1 group -> ABL1; RASA1; NGEF
CXCL12 -> CXCR4
CXCR4 -> GNAI3/GNAI1/GNAI2
SLIT1 -> ROBO2; ROBO1
ROBO1 -> SRGAP3/SRGAP1/SRGAP2; the complex of NCK2 + PAK1 group
the complex of NCK2 + PAK1 group -> RAC1 group
SRGAP3/SRGAP1/SRGAP2 -| 108296617 [CDC42]/108317207 [CDC42]
ROBO2 -> SRGAP3/SRGAP1/SRGAP2; the complex of NCK2 + PAK1 group
SLIT2 -> ROBO2; ROBO1
ROBO3 -| ROBO1
ABL1 -> ENAH; ROBO2; ROBO1 (phosphorylation)
PAK1 group --- NCK2
SEMA3B group (SEMA3B, SEMA3F, SEMA3D, SEMA3A, SEMA3E, SEMA3C, SEMA3G) -> NRP1
L1CAM -> NRP1
FES -> PLXNA1 group (PLXNA1, PLXNA3, PLXNA2, PLXNA4); DPYSL2 (phosphorylation)
PLXNA1 group -> RAC1 group
PLXNA1 group --- RND1; NRP1
PAK1 group -> LIMK1/LIMK2 (phosphorylation)
LIMK1/LIMK2 -| CFL2 group (CFL2, CFL1, 108285696 [CFL], 108310399 [CFL]) (phosphorylation)
RND1 -| 108296753 [RHOA]
FYN -> PLXNA1 group; CDK5 (phosphorylation)
CDK5 -> DPYSL2 (phosphorylation)
RHOD -| RND1
RHOD --- PLXNA1 group
GSK3B -> DPYSL2 (phosphorylation)
SEMA4F group (SEMA4F, SEMA4A, SEMA4B, SEMA4C, SEMA4D, SEMA4G) -> PLXNB2/PLXNB1/PLXNB3
PLXNB2/PLXNB1/PLXNB3 -| RAC1 group; RRAS
PLXNB2/PLXNB1/PLXNB3 --- MET; RND1; ARHGEF12
RRAS -> 108296753 [RHOA]
108296753 [RHOA] -> RAF1 (indirect effect)
ARHGEF12 -> 108296753 [RHOA]
RND1 -> 108296753 [RHOA]
SEMA7A -> PLXNC1; ITGB1
ITGB1 -> PTK2 (indirect effect)
PTK2 -> MAPK1/MAPK3 (indirect effect)
SHH -> PTCH1; BOC
PTCH1 -> SMO
SMO -> PRKCA
SMO -> Calcium cation (indirect effect)
Calcium cation -> PRKCA
PRKCA -> ILK (phosphorylation)
BOC -> SMO
SMO -> FYN/SRC (phosphorylation, indirect effect)
WNT5A/WNT5B -> FZD3; RYK
RYK -> Calcium cation (indirect effect)
Calcium cation -> CAMK2D group (CAMK2D, CAMK2B, CAMK2A, 108313439 [CAMK2], 108318509 [CAMK2])
FZD3 -> Calcium cation (indirect effect)
WNT4 -> FZD3
FZD3 -> PIK3CD group (PIK3CD, PIK3CA, PIK3CB, PIK3R2, PIK3R1, PIK3R3) (indirect effect)
PIK3CD group -> PDPK1 (indirect effect)
PDPK1 -> the complex of PRKCZ + PARD6B/PARD6G/PARD6A + PARD3 (indirect effect)
the complex of PRKCZ + PARD6B/PARD6G/PARD6A + PARD3 -| GSK3B (phosphorylation)
the complex of BMP7 + GDF7 -> the complex of BMPR1B + BMPR2
the complex of BMPR1B + BMPR2 -> LIMK1
LIMK1 -| CFL2 group (phosphorylation)
TRPC1 group (TRPC1, TRPC3, TRPC4, TRPC5, TRPC6) -> BMPR2
PPP3CA group -> SSH3/SSH1/SSH2
SSH3/SSH1/SSH2 -> CFL2 group (dephosphorylation)
PARD3 --- the complex of PRKCZ + PARD6B/PARD6G/PARD6A

Genes:
WNT4 (108296623): protein Wnt-4 [K00408]
WNT5A (108314559): protein Wnt-5a isoform X1 [K00444]
WNT5B (108315842): protein Wnt-5b [K00444]
PIK3CD (108286022): phosphatidylinositol 4,5-bisphosphate 3-kinase catalytic subunit delta isoform isoform X1 [K00922; EC 2.7.1.153]
PIK3CA (108287732): phosphatidylinositol 4,5-bisphosphate 3-kinase catalytic subunit alpha isoform [K00922; EC 2.7.1.153]
PIK3CB (108300786): phosphatidylinositol 4,5-bisphosphate 3-kinase catalytic subunit beta isoform isoform X1 [K00922; EC 2.7.1.153]
PLCG1 (108291487): 1-phosphatidylinositol 4,5-bisphosphate phosphodiesterase gamma-1 [K01116; EC 3.1.4.11]
CDK5 (108297695): cyclin-dependent-like kinase 5 [K02090; EC 2.7.11.22]
FZD3 (108312490): frizzled-3 isoform X1 [K02329]
PIK3R2 (108284538): phosphatidylinositol 3-kinase regulatory subunit beta [K02649]
PIK3R1 (108295514): phosphatidylinositol 3-kinase regulatory subunit alpha isoform X1 [K02649]
PIK3R3 (108312772): phosphatidylinositol 3-kinase regulatory subunit gamma isoform X1 [K02649]
PRKCA (108281637): protein kinase C alpha type [K02677; EC 2.7.11.13]
HRAS (108288791): GTPase HRas isoform X1 [K02833]
GSK3B (108292532): glycogen synthase kinase-3 beta isoform X1 [K03083; EC 2.7.11.26]
CXCR4 (108293365): C-X-C chemokine receptor type 4 [K04189]
PARD3 (108309185): partitioning defective 3 homolog isoform X1 [K04237]
PPP3CA (108291170): serine/threonine-protein phosphatase 2B catalytic subunit alpha isoform isoform X1 [K04348; EC 3.1.3.16]
PPP3CB (108296938): serine/threonine-protein phosphatase 2B catalytic subunit beta isoform isoform X1 [K04348; EC 3.1.3.16]
PPP3CC (108318563): serine/threonine-protein phosphatase 2B catalytic subunit gamma isoform isoform X1 [K04348; EC 3.1.3.16]
RASA1 (108288911): Ras GTPase-activating protein 1 [K04352]
RAF1 (108284634): RAF proto-oncogene serine/threonine-protein kinase isoform X1 [K04366; EC 2.7.11.1]
MAPK1 (108296197): mitogen-activated protein kinase 1 [K04371; EC 2.7.11.24]
MAPK3 (108296669): mitogen-activated protein kinase 3 [K04371; EC 2.7.11.24]
108303482: ras-related C3 botulinum toxin substrate 1-like [K04392]
RAC1 (108307873): ras-related C3 botulinum toxin substrate 1 [K04392]
108296617: cell division control protein 42 homolog [K04393]
108317207: cell division control protein 42 homolog [K04393]
PAK1 (108307420): serine/threonine-protein kinase PAK 1 isoform X1 [K04409; EC 2.7.11.1]
PAK2 (108300154): serine/threonine-protein kinase PAK 2 [K04410; EC 2.7.11.1]
108296753: transforming protein RhoA [K04513]
ROCK1 (108282896): rho-associated protein kinase 1 isoform X1 [K04514; EC 2.7.11.39]
CAMK2D (108290441): calcium/calmodulin-dependent protein kinase type II subunit delta isoform X1 [K04515; EC 2.7.11.17]
CAMK2B (108293811): calcium/calmodulin-dependent protein kinase type II subunit beta isoform X1 [K04515; EC 2.7.11.17]
CAMK2A (108306397): calcium/calmodulin-dependent protein kinase type II subunit alpha isoform X1 [K04515; EC 2.7.11.17]
108313439: calcium/calmodulin-dependent protein kinase type II subunit delta-like [K04515; EC 2.7.11.17]
108318509: calcium/calmodulin-dependent protein kinase type II subunit gamma isoform X1 [K04515; EC 2.7.11.17]
GNAI3 (108283117): guanine nucleotide-binding protein G(i) subunit alpha [K04630]
GNAI1 (108300346): guanine nucleotide-binding protein G(i) subunit alpha-1 isoform X1 [K04630]
GNAI2 (108304747): guanine nucleotide-binding protein G(i) subunit alpha-2 [K04630]
BMPR2 (108310049): bone morphogenetic protein receptor type-2 [K04671; EC 2.7.11.30]
TRPC1 (108300836): short transient receptor potential channel 1 isoform X1 [K04964]
TRPC3 (108281891): transient receptor potential cation channel subfamily C member 3 [K04966]
TRPC4 (108310837): transient receptor potential cation channel subfamily C member 4 [K04967]
TRPC5 (108285150): short transient receptor potential channel 5 [K04968]
TRPC6 (108316159): transient receptor potential cation channel subfamily C member 6 [K04969]
MET (108308984): hepatocyte growth factor receptor isoform X1 [K05099; EC 2.7.10.1]
EPHA1 (108291107): ephrin type-A receptor 1 [K05102; EC 2.7.10.1]
EPHA2 (108287069): ephrin type-A receptor 2 isoform X1 [K05103; EC 2.7.10.1]
108296006: ephrin type-A receptor 3 isoform X1 [K05104; EC 2.7.10.1]
EPHA4 (108309121): ephrin type-A receptor 4 isoform X1 [K05105; EC 2.7.10.1]
EPHA5 (108289270): ephrin type-A receptor 5 isoform X1 [K05106; EC 2.7.10.1]
EPHA6 (108316388): ephrin type-A receptor 6 isoform X1 [K05107; EC 2.7.10.1]
EPHA7 (108311472): ephrin type-A receptor 7 isoform X1 [K05108; EC 2.7.10.1]
EPHA8 (108308621): ephrin type-A receptor 8 isoform X1 [K05109; EC 2.7.10.1]
EPHB1 (108284348): ephrin type-B receptor 1 [K05110; EC 2.7.10.1]
EPHB2 (108308625): ephrin type-B receptor 2 isoform X1 [K05111; EC 2.7.10.1]
EPHB3 (108311085): ephrin type-B receptor 3 [K05112; EC 2.7.10.1]
EPHB4 (108307965): ephrin type-B receptor 4 [K05113; EC 2.7.10.1]
EPHB6 (108291129): ephrin type-B receptor 6 [K05114; EC 2.7.10.1]
RYK (108287362): tyrosine-protein kinase RYK isoform X2 [K05128; EC 2.7.10.1]
EFNA3 (108292473): ephrin-A3 isoform X1 [K05462]
EFNA4 (108292474): ephrin-A4 isoform X1 [K05462]
EFNA1 (108292476): ephrin-A1 [K05462]
EFNA5 (108303410): ephrin-A5 isoform X1 [K05462]
EFNB2 (108284708): ephrin-B2 [K05463]
EFNB1 (108294497): ephrin-B1 [K05463]
EFNB3 (108306560): ephrin-B3 [K05463]
FYN (108289728): tyrosine-protein kinase Fyn isoform X1 [K05703; EC 2.7.10.2]
SRC (108291826): proto-oncogene tyrosine-protein kinase Src isoform X1 [K05704; EC 2.7.10.2]
ITGB1 (108309195): integrin beta-1 isoform X1 [K05719]
PTK2 (108284810): focal adhesion kinase 1 isoform X11 [K05725; EC 2.7.10.2]
PAK3 (108285158): serine/threonine-protein kinase PAK 3 isoform X1 [K05733; EC 2.7.11.1]
PAK4 (108287866): serine/threonine-protein kinase PAK 4 isoform X1 [K05734; EC 2.7.11.1]
108306138: serine/threonine-protein kinase PAK 6 [K05735; EC 2.7.11.1]
PAK5 (108300962): serine/threonine-protein kinase PAK 5 [K05736; EC 2.7.11.1]
LIMK1 (108307856): LIM domain kinase 1 [K05743; EC 2.7.11.1]
LIMK2 (108283288): LIM domain kinase 2 isoform X7 [K05744; EC 2.7.11.1]
ENAH (108302725): protein enabled homolog isoform X4 [K05746]
108285696: cofilin-1-like [K05765]
CFL2 (108292594): cofilin-2 isoform X1 [K05765]
CFL1 (108310391): LOW QUALITY PROTEIN: cofilin-1 [K05765]
108310399: LOW QUALITY PROTEIN: cofilin-1-like [K05765]
SSH3 (108310357): protein phosphatase Slingshot homolog 3 isoform X1 [K05766; EC 3.1.3.16, 3.1.3.48]
SSH1 (108313073): protein phosphatase Slingshot homolog 1 isoform X1 [K05766; EC 3.1.3.16, 3.1.3.48]
SSH2 (108313674): protein phosphatase Slingshot homolog 2 isoform X1 [K05766; EC 3.1.3.16, 3.1.3.48]
PLCG2 (108313460): 1-phosphatidylinositol 4,5-bisphosphate phosphodiesterase gamma-2 isoform X1 [K05859; EC 3.1.4.11]
PARD6B (108281330): partitioning defective 6 homolog beta [K06093]
PARD6G (108286618): partitioning defective 6 homolog gamma [K06093]
PARD6A (108311808): partitioning defective 6 homolog alpha isoform X3 [K06093]
PTCH1 (108317034): patched 1 [K06225]
SMO (108318483): smoothened [K06226]
PPP3R1 (108299682): calcineurin subunit B type 1 isoform X1 [K06268]
PPP3R2 (108303844): calcineurin subunit B type 2 [K06268]
ILK (108288320): integrin-linked protein kinase isoform X4 [K06272; EC 2.7.11.1]
PDPK1 (108291018): 3-phosphoinositide-dependent protein kinase 1 isoform X1 [K06276; EC 2.7.11.1]
SEMA4F (108289321): semaphorin 4 [K06521]
SEMA4A (108290194): semaphorin 4 [K06521]
SEMA4B (108295104): semaphorin 4 [K06521]
SEMA4C (108301040): semaphorin 4 [K06521]
SEMA4D (108304317): semaphorin 4 [K06521]
SEMA4G (108306350): semaphorin 4 [K06521]
SEMA7A (108317487): semaphorin 7 [K06529]
L1CAM (108294742): L1 cell adhesion molecule [K06550]
PLXNC1 (108317932): plexin C [K06572]
ABL1 (108282994): tyrosine-protein kinase ABL1 isoform X1 [K06619; EC 2.7.10.2]
NRP1 (108309190): neuropilin 1 [K06724]
ROBO1 (108312134): roundabout, axon guidance receptor 1 [K06753]
ROBO2 (108311780): roundabout homolog 2 [K06754]
ROBO3 (108300981): roundabout, axon guidance receptor 3 [K06755]
DCC (108284411): deleted in colorectal carcinoma [K06765]
NEO1 (108317509): neogenin [K06766]
PLXNA1 (108294208): plexin A [K06820]
PLXNA3 (108298077): plexin A [K06820]
PLXNA2 (108302113): plexin A [K06820]
PLXNA4 (108307236): plexin A [K06820]
PLXNB2 (108286823): plexin B [K06821]
PLXNB1 (108292338): plexin B [K06821]
PLXNB3 (108294743): plexin B [K06821]
SLIT1 (108285515): slit 1 [K06838]
SLIT2 (108312595): slit 2 [K06839]
SEMA3B (108290908): semaphorin 3 [K06840]
SEMA3F (108295635): semaphorin 3 [K06840]
SEMA3D (108300300): semaphorin 3 [K06840]
SEMA3A (108300330): semaphorin 3 [K06840]
SEMA3E (108300332): semaphorin 3 [K06840]
SEMA3C (108300343): semaphorin 3 [K06840]
SEMA3G (108313599): semaphorin 3 [K06840]
SEMA5A (108281395): semaphorin 5 [K06841]
SEMA5B (108288961): semaphorin 5 [K06841]
SEMA6A (108285045): semaphorin 6 [K06842]
SEMA6B (108304282): semaphorin 6 [K06842]
SEMA6D (108315737): semaphorin 6 [K06842]
SEMA6C (108316448): semaphorin 6 [K06842]
NTN1 (108306506): netrin 1 [K06843]
NTN3 (108291026): netrin 3 [K06844]
NTN4 (108294275): netrin 4 [K06845]
PTPN11 (108314188): tyrosine-protein phosphatase non-receptor type 11 isoform X1 [K07293; EC 3.1.3.48]
NCK1 (108304199): cytoplasmic protein NCK1 isoform X1 [K07365]
108306493: LOW QUALITY PROTEIN: cytoplasmic protein NCK1-like [K07365]
ABLIM3 (108306421): actin-binding LIM protein [K07520]
ABLIM2 (108311596): actin-binding LIM protein [K07520]
ABLIM1 (108314783): actin-binding LIM protein [K07520]
UNC5A (108292143): netrin receptor unc-5 [K07521]
UNC5D (108309729): netrin receptor unc-5 [K07521]
UNC5C (108313843): netrin receptor unc-5 [K07521]
UNC5B (108318090): netrin receptor unc-5 [K07521]
NTNG1 (108285171): netrin-G1 [K07522]
LRRC4C (108304929): netrin-G1 ligand [K07523]
RGS3 (108305598): regulator of G-protein signalling 3 [K07524]
NGEF (108310627): neuronal guanine nucleotide exchange factor [K07525]
SRGAP3 (108284700): SLIT-ROBO Rho GTPase activating protein [K07526]
SRGAP1 (108288404): SLIT-ROBO Rho GTPase activating protein [K07526]
SRGAP2 (108301893): SLIT-ROBO Rho GTPase activating protein [K07526]
FES (108287586): tyrosine-protein kinase Fes/Fps isoform X1 [K07527; EC 2.7.10.2]
DPYSL2 (108312461): dihydropyrimidinase-related protein 2 [K07528]
RHOD (108310369): Ras homolog gene family, member D [K07530]
RND1 (108316028): Rho family GTPase 1 [K07531]
ARHGEF12 (108300657): rho guanine nucleotide exchange factor 12 isoform X1 [K07532]
KRAS (108300272): GTPase KRas isoform X2 [K07827]
108289201: GTPase NRas-like [K07828]
NRAS (108301162): GTPase NRas isoform X2 [K07828]
RRAS (108298389): ras-related protein R-Ras [K07829]
RAC2 (108289469): ras-related C3 botulinum toxin substrate 2 [K07860]
RAC3 (108301641): ras-related C3 botulinum toxin substrate 3 isoform X1 [K07861]
CXCL12 (108293223): stromal cell-derived factor 1 isoform X1 [K10031]
SHH (108296988): sonic hedgehog protein [K11988]
MYL5 (108311536): myosin light chain 5 [K12753]
MYL9 (108291105): myosin regulatory light polypeptide 9 [K12755]
108299165: myosin regulatory light polypeptide 9-like [K12755]
108285266: myosin regulatory light polypeptide 9-like [K12757]
108302480: myosin regulatory light polypeptide 9 isoform X1 [K12757]
108302481: myosin regulatory light chain 12B [K12757]
BMPR1B (108313841): bone morphogenetic protein receptor type-1B isoform X2 [K13578; EC 2.7.11.30]
LRRC4 (108318498): netrin-G2 ligand [K16351]
NTNG2 (108297012): netrin-G2 [K16359]
BMP7 (108309960): bone morphogenetic protein 7 [K16621]
NFATC2 (108281338): nuclear factor of activated T-cells, cytoplasmic 2 isoform X1 [K17332]
NFATC3 (108311834): nuclear factor of activated T-cells, cytoplasmic 3 isoform X1 [K17333]
NFATC4 (108297924): nuclear factor of activated T-cells, cytoplasmic 4 [K17334]
ROCK2 (108301473): rho-associated protein kinase 2 [K17388; EC 2.7.11.39]
PRKCZ (108313954): protein kinase C zeta type isoform X1 [K18952; EC 2.7.11.13]
NCK2 (108312933): cytoplasmic protein NCK2 isoform X1 [K19862]
GDF7 (108302796): growth/differentiation factor 7 [K20013]
BOC (108317366): brother of CDO [K20020]
RGMA (108295791): repulsive guidance molecule A [K23096]

Name of this pathway: Axon guidance - Cebus imitator (Panamanian white-faced capuchin)
KEGG pathway cimi04360
Class: Organismal Systems > Development and regeneration
